Organism: Chryseobacterium ureilyticum. Proteins placed by automatic annotation (unreviewed entries).

Sub-pathway: AMP from ADP
Step 1 of 1: adenylate kinase (EC 2.7.4.3). Genes: adk (SAMN05421786_11250, A0A1N7QLT2)
  AMP + ATP = 2 ADP [RHEA:12973]

Sub-pathway: AMP from adenine
Step 1 of 1: adenine phosphoribosyltransferase (EC 2.4.2.7). Genes: apt (SAMN05421786_103282, A0A1N7N7L6)
  AMP + diphosphate = 5-phospho-alpha-D-ribose 1-diphosphate + adenine [RHEA:16609]

Pathway: AMP biosynthesis via salvage pathway (purine metabolism) in Chryseobacterium ureilyticum.
